One subsystem of AGORA2 Klebsiella michiganensis MGH87, a genome-scale metabolic model of Klebsiella michiganensis MGH87, version 2.01: 7 reactions and 11 genes.
Reactions are grouped by the subsystem they have in other AGORA2 strains.

1. 8-amino-7-oxononanoate synthase, EC 2.3.1.47
   L-alanine + proton + Pimeloyl-CoA <-> 8-Amino-7-oxononanoate + Carbon dioxide + Coenzyme A  (cytoplasm)
   Genes: Klebsiella_michiganensis_MGH87__.RAST.CDS.761

2. adenosylmethionine-8-amino-7-oxononanoate transaminase, EC 2.6.1.62
   8-Amino-7-oxononanoate + S-Adenosyl-L-methionine <-> S-Adenosyl-4-methylthio-2-oxobutanoate + 7,8-Diaminononanoate  (cytoplasm)
   Genes: Klebsiella_michiganensis_MGH87__.RAST.CDS.759 or Klebsiella_michiganensis_MGH87__.RAST.CDS.532

3. dethiobiotin synthase, EC 6.3.3.3
   ATP + Carbon dioxide + 7,8-Diaminononanoate -> ADP + Dethiobiotin + 3 proton + hydrogenphosphate  (cytoplasm)
   Genes: Klebsiella_michiganensis_MGH87__.RAST.CDS.763 or Klebsiella_michiganensis_MGH87__.RAST.CDS.2152

4. Biotin synthase, EC 2.8.1.6
   S-Adenosyl-L-methionine + Dethiobiotin + Sulfur -> Biotin + 5-Deoxyadenosine + proton + L-methionine  (cytoplasm)
   Genes: Klebsiella_michiganensis_MGH87__.RAST.CDS.760

5. Biotin sulfoxide reductase, EC 1.-.-.-
   d-biotin d-sulfoxide + proton + Nicotinamide adenine dinucleotide - reduced -> Biotin + Water + Nicotinamide adenine dinucleotide  (cytoplasm)
   Genes: Klebsiella_michiganensis_MGH87__.RAST.CDS.3852 or Klebsiella_michiganensis_MGH87__.RAST.CDS.597

6. Biotin sulfoxide reductase, EC 1.-.-.-
   d-biotin d-sulfoxide + proton + Nicotinamide adenine dinucleotide phosphate - reduced -> Biotin + Water + Nicotinamide adenine dinucleotide phosphate  (cytoplasm)
   Genes: Klebsiella_michiganensis_MGH87__.RAST.CDS.597 or Klebsiella_michiganensis_MGH87__.RAST.CDS.3852

7. biotin-carboxyl-carrier-protein:carbon-dioxide ligase (ADP-forming)
   Holocarboxylase (biotin covalent bound to Lys residue of apoC) + ATP + Bicarbonate -> ADP + Carboxybiotin-carboxyl-carrier protein + proton + hydrogenphosphate  (cytoplasm)
   Genes: Klebsiella_michiganensis_MGH87__.RAST.CDS.3577 and unknown gene and Klebsiella_michiganensis_MGH87__.RAST.CDS.3578 and Klebsiella_michiganensis_MGH87__.RAST.CDS.4353

Subsystem: Biotin metabolism